S phase

Organism: Marchantia polymorpha
Source: Plant Reactome R-MPO-9675781; GO: mitotic S phase (GO:0000084)

Inferred computationally, by protein orthology, from the curated rice pathway; names of forms and residue numbers follow that pathway's proteins.

Parent pathway: Mitosis
Contains the pathways:
- Synthesis of DNA

Members (sub-pathways included) (28): Mp1g01100, Mp1g11310, Mp1g15320, Mp1g17650, Mp1g18580, Mp1g28120, Mp2g02600, Mp2g02690, Mp3g00130, Mp3g02380, Mp3g08120, Mp3g16750, Mp3g17020, Mp3g23230, Mp4g05690, Mp4g11520, Mp4g14930, Mp5g08780, Mp6g03190, Mp6g10670, Mp6g16440, Mp6g20220, Mp7g03960, Mp7g11060, Mp7g17480, Mp8g09750, Mp8g12390, Mp8g17270